Pantothenate and CoA biosynthesis - Geovibrio thiophilus
KEGG pathway gtl00770
Organism: Geovibrio thiophilus (Prokaryotes > Bacteria > Deferribacterota > Geovibrio)
The steps and any description are KEGG's general ones. This genome's genes are matched to them by orthology.
Class: Metabolism > Metabolism of cofactors and vitamins

[Pantothenate biosynthesis, valine/L-aspartate => pantothenate (module M00119, complete in this genome)]
1. L-Valine <=> 3-Methyl-2-oxobutanoic acid. L-Valine + 2-Oxoglutarate <=> 3-Methyl-2-oxobutanoic acid + L-Glutamate (R01214, EC 2.6.1.42). Catalysed by branched-chain amino acid aminotransferase: EP073_02025.
2. 3-Methyl-2-oxobutanoic acid => 2-Dehydropantoate. 5,10-Methylenetetrahydrofolate + 3-Methyl-2-oxobutanoic acid + H2O <=> Tetrahydrofolate + 2-Dehydropantoate (R01226, EC 2.1.2.11). Catalysed by 3-methyl-2-oxobutanoate hydroxymethyltransferase: panB (EP073_07615).
3. 2-Dehydropantoate <=> (R)-Pantoate. (R)-Pantoate + NADP+ <=> 2-Dehydropantoate + NADPH + H+ (R02472, EC 1.1.1.169). Catalysed by 2-dehydropantoate 2-reductase: EP073_03675.
4. New starting compound: L-Aspartate => beta-Alanine. L-Aspartate <=> beta-Alanine + CO2 (R00489, EC 4.1.1.11). Catalysed by aspartate 1-decarboxylase: EP073_07625.
5. (R)-Pantoate + beta-Alanine => Pantothenate. ATP + (R)-Pantoate + beta-Alanine <=> AMP + Diphosphate + Pantothenate (R02473, EC 6.3.2.1). Catalysed by pantoate--beta-alanine ligase: EP073_07620.

[Coenzyme A biosynthesis, pantothenate => CoA (module M00120, complete in this genome)]
1. Pantothenate => D-4'-Phosphopantothenate. ATP + Pantothenate <=> ADP + D-4'-Phosphopantothenate (R03018, EC 2.7.1.33). Catalysed by type III pantothenate kinase: EP073_06890.
2. D-4'-Phosphopantothenate => (R)-4'-Phosphopantothenoyl-L-cysteine. CTP + D-4'-Phosphopantothenate + L-Cysteine <=> CMP + Diphosphate + (R)-4'-Phosphopantothenoyl-L-cysteine (R04231, EC 6.3.2.5). Catalysed by phosphopantothenoylcysteine decarboxylase / phosphopantothenate---cysteine ligase: coaBC (EP073_07205).
3. (R)-4'-Phosphopantothenoyl-L-cysteine => Pantetheine 4'-phosphate. (R)-4'-Phosphopantothenoyl-L-cysteine <=> Pantetheine 4'-phosphate + CO2 (R03269, EC 4.1.1.36). Catalysed by phosphopantothenoylcysteine decarboxylase / phosphopantothenate---cysteine ligase: coaBC.
4. Pantetheine 4'-phosphate <=> Dephospho-CoA. ATP + Pantetheine 4'-phosphate <=> Diphosphate + Dephospho-CoA (R03035, EC 2.7.7.3). Catalysed by pantetheine-phosphate adenylyltransferase: EP073_00395.
5. Dephospho-CoA => CoA. ATP + Dephospho-CoA <=> ADP + CoA (R00130, EC 2.7.1.24). Catalysed by dephospho-CoA kinase: EP073_01595.

[Further reactions]
- Pantetheine 4'-phosphate <=> Dephospho-CoA. Dephospho-CoA + H2O <=> Pantetheine 4'-phosphate + AMP (R03036, EC 3.6.1.9). Catalysed by nucleoside triphosphate diphosphatase: EP073_11865.
- CoA + Apo-[acyl-carrier protein] => Acyl-carrier protein + Adenosine 3',5'-bisphosphate. CoA + Apo-[acyl-carrier protein] <=> Adenosine 3',5'-bisphosphate + Acyl-carrier protein (R01625, EC 2.7.8.7). Catalysed by holo-[acyl-carrier protein] synthase: acpS (EP073_06355).
- Pyruvate => (S)-2-Acetolactate. (S)-2-Acetolactate + CO2 <=> 2 Pyruvate (R00226, EC 2.2.1.6). Catalysed by acetolactate synthase I/II/III large subunit: ilvB (EP073_02730); acetolactate synthase I/III small subunit: ilvN (EP073_02735).
- (S)-2-Acetolactate => (R)-2,3-Dihydroxy-3-methylbutanoate. (R)-2,3-Dihydroxy-3-methylbutanoate + NADP+ <=> (S)-2-Acetolactate + NADPH + H+ (R04439, EC 1.1.1.86). Catalysed by ketol-acid reductoisomerase: ilvC (EP073_02740).
- (R)-2,3-Dihydroxy-3-methylbutanoate => 3-Methyl-2-oxobutanoic acid. (R)-2,3-Dihydroxy-3-methylbutanoate <=> 3-Methyl-2-oxobutanoic acid + H2O (R04441, EC 4.2.1.9). Catalysed by dihydroxy-acid dehydratase: ilvD (EP073_02725).
- Pantetheine => Pantetheine 4'-phosphate. ATP + Pantetheine <=> ADP + Pantetheine 4'-phosphate (R02971, EC 2.7.1.33). Catalysed by type III pantothenate kinase: EP073_06890.
- N-((R)-Pantothenoyl)-L-cysteine => (R)-4'-Phosphopantothenoyl-L-cysteine. ATP + N-((R)-Pantothenoyl)-L-cysteine <=> ADP + (R)-4'-Phosphopantothenoyl-L-cysteine (R04391, EC 2.7.1.33). Catalysed by type III pantothenate kinase: EP073_06890.

[Modules complete in this genome]
- Valine/isoleucine biosynthesis, pyruvate => valine / 2-oxobutanoate => isoleucine (M00019)
- Pantothenate biosynthesis, valine/L-aspartate => pantothenate (M00119)
- Coenzyme A biosynthesis, pantothenate => CoA (M00120)
